Citric Acid Cycle in Nakamurella lactea DSM 19367
Subsystem of EMBL GEMs Nakamurella lactea DSM 19367, a genome-scale metabolic model of Nakamurella lactea DSM 19367. It holds 12 reactions and 16 genes.
The model file names no subsystems; reactions are grouped by the subsystem or pathway that their identifiers have in BiGG, VMH, KEGG or MetaCyc, so a group may be only a fragment of its pathway.

reaction | equation | compartment | EC | gene rule | PMID
Oxoglutarate dehydrogenase (dihydrolipoamide S-succinyltransferase) | CoA + S Succinyldihydrolipoamide => Succinyl-CoA + Dihydrolipoamide | cytosol | 2.3.1.61 | WP_029135406.1 or WP_051267592.1 | -
Succinyl-CoA synthetase (ADP-forming) | ATP + CoA + Succinate <=> ADP + Phosphate + Succinyl-CoA | cytosol | 6.2.1.5 | WP_029138002.1 and WP_029138003.1 | -
Fumarase | Fumarate + H2O <=> L-Malate | cytosol | 4.2.1.2 | WP_051267709.1 | -
Malate dehydrogenase | L-Malate + NAD+ <=> H+ + NADH + Oxaloacetate | cytosol | 1.1.1.37 | WP_029135970.1 | -
Citrate synthase | Acetyl-CoA + H2O + Oxaloacetate => Citrate + CoA + H+ | cytosol | 2.3.3.3 | WP_051266502.1 or WP_084614475.1 or WP_084614476.1 or WP_084614633.1 | -
Aconitase | Citrate <=> Isocitrate | cytosol | 4.2.1.3 | WP_029135938.1 or WP_051267451.1 | -
Aconitase (half-reaction B, Isocitrate hydro-lyase) | Cis-Aconitate + H2O <=> Isocitrate | cytosol | 4.2.1.3 | WP_051267451.1 | -
Isocitrate dehydrogenase (NADP) | Isocitrate + NADP+ <=> 2-Oxoglutarate + CO2 + NADPH | cytosol | 1.1.1.42 | WP_029138018.1 | -
2 oxoglutarate decarboxylase | 2-Oxoglutarate + H+ => CO2 + Succinic semialdehyde | cytosol | 4.1.1.71 | WP_084614645.1 | -
Aconitase (half-reaction A, Citrate hydro-lyase) | Citrate <=> Cis-Aconitate + H2O | cytosol | 4.2.1.3 | WP_051267451.1 | -
Citrate lyase | Citrate => Acetate + Oxaloacetate | cytosol | 4.1.3.6 | WP_029138367.1 | -
Succinate dehydrogenase | FADH2 + Fumarate => FAD + Succinate | cytosol | 1.3.5.1 | WP_029136606.1 | -

Genes: WP_029135938.1, WP_051267451.1, WP_029135406.1, WP_051267592.1, WP_029138367.1, WP_051266502.1, WP_084614475.1, WP_084614476.1, WP_084614633.1, WP_051267709.1, WP_029138018.1, WP_029135970.1, WP_084614645.1, WP_029136606.1, WP_029138002.1, WP_029138003.1